D-alanine biosynthesis in Legionella wadsworthii

Class: Amino-acid biosynthesis. Proteins placed by automatic annotation (unreviewed entries).

Sub-pathway: D-alanine from L-alanine
Step 1 of 1: alanine racemase (EC 5.1.1.1). Genes: alr (NCTC11532_00869, A0A378LPK2)
  L-alanine = D-alanine [RHEA:20249]
